Organism: Caenorhabditis remanei. Proteins placed by automatic annotation (unreviewed entries).

Member: cholesterol 7-desaturase (EC 1.14.19.21). Genes: Cre-daf-36 (CRE_22361, E3MEB6), FL82_15926 (A0A260ZCK3)
  cholesterol + NADPH + O2 + H(+) = 7-dehydrocholesterol + NADP(+) + 2 H2O [RHEA:45024]
  cholesterol + NADH + O2 + H(+) = 7-dehydrocholesterol + NAD(+) + 2 H2O [RHEA:51644]
Member: cholesterol 7-desaturase (EC 1.14.19.21). Genes: CRE_30692 (E3LTS0), FL82_02720 (A0A261B732)
  cholesterol + NADH + O2 + H(+) = 7-dehydrocholesterol + NAD(+) + 2 H2O [RHEA:51644]
  cholesterol + NADPH + O2 + H(+) = 7-dehydrocholesterol + NADP(+) + 2 H2O [RHEA:45024]

Pathway: dafachronic acid biosynthesis (steroid hormone biosynthesis) in Caenorhabditis remanei.
